Lysine biosynthesis - Streptomyces gardneri
KEGG pathway sgx00300
Organism: Streptomyces gardneri (Prokaryotes > Bacteria > Actinomycetota > Streptomyces)
The steps and any description are KEGG's general ones. This genome's genes are matched to them by orthology.
Class: Metabolism > Amino acid metabolism

Lysine biosynthesis, succinyl-DAP pathway, aspartate => lysine (module M00016, complete in this genome)
1) L-Aspartate => 4-Phospho-L-aspartate. ATP + L-Aspartate <=> ADP + 4-Phospho-L-aspartate (R00480, EC 2.7.2.4). Catalysed by aspartate kinase: H4W23_18970.
2) 4-Phospho-L-aspartate => L-Aspartate 4-semialdehyde. L-Aspartate 4-semialdehyde + Orthophosphate + NADP+ <=> 4-Phospho-L-aspartate + NADPH + H+ (R02291, EC 1.2.1.11). Catalysed by aspartate-semialdehyde dehydrogenase: H4W23_14285, H4W23_18965.
3) L-Aspartate 4-semialdehyde => (2S,4S)-4-Hydroxy-2,3,4,5-tetrahydrodipicolinate. L-Aspartate 4-semialdehyde + Pyruvate <=> (2S,4S)-4-Hydroxy-2,3,4,5-tetrahydrodipicolinate + H2O (R10147, EC 4.3.3.7). Catalysed by 4-hydroxy-tetrahydrodipicolinate synthase: dapA (H4W23_29175), H4W23_33470, H4W23_33715, H4W23_00700, dapA (H4W23_09630).
4) (2S,4S)-4-Hydroxy-2,3,4,5-tetrahydrodipicolinate => 2,3,4,5-Tetrahydrodipicolinate. 2,3,4,5-Tetrahydrodipicolinate + NAD+ + H2O <=> (2S,4S)-4-Hydroxy-2,3,4,5-tetrahydrodipicolinate + NADH + H+ (R04198, EC 1.17.1.8). Catalysed by 4-hydroxy-tetrahydrodipicolinate reductase: H4W23_29150. Alternatively: 2,3,4,5-Tetrahydrodipicolinate + NADP+ + H2O <=> (2S,4S)-4-Hydroxy-2,3,4,5-tetrahydrodipicolinate + NADPH + H+ (R04199, EC 1.17.1.8). Catalysed by 4-hydroxy-tetrahydrodipicolinate reductase: H4W23_29150.
5) 2,3,4,5-Tetrahydrodipicolinate => N-Succinyl-2-L-amino-6-oxoheptanedioate. Succinyl-CoA + 2,3,4,5-Tetrahydrodipicolinate + H2O <=> CoA + N-Succinyl-2-L-amino-6-oxoheptanedioate (R04365, EC 2.3.1.117). Catalysed by 2,3,4,5-tetrahydropyridine-2,6-dicarboxylate N-succinyltransferase: dapD (H4W23_09640).
6) N-Succinyl-2-L-amino-6-oxoheptanedioate <=> N-Succinyl-LL-2,6-diaminoheptanedioate. N-Succinyl-LL-2,6-diaminoheptanedioate + 2-Oxoglutarate <=> N-Succinyl-2-L-amino-6-oxoheptanedioate + L-Glutamate (R04475, EC 2.6.1.17). Catalysed by acetylornithine/N-succinyldiaminopimelate aminotransferase: H4W23_07770; N-succinyldiaminopimelate aminotransferase: H4W23_19205.
7) N-Succinyl-LL-2,6-diaminoheptanedioate => LL-2,6-Diaminoheptanedioate. N-Succinyl-LL-2,6-diaminoheptanedioate + H2O <=> Succinate + LL-2,6-Diaminoheptanedioate (R02734, EC 3.5.1.18). Catalysed by succinyl-diaminopimelate desuccinylase: H4W23_26395.
8) LL-2,6-Diaminoheptanedioate <=> meso-2,6-Diaminoheptanedioate (R02735, EC 5.1.1.7). Catalysed by diaminopimelate epimerase: H4W23_29500.
9) meso-2,6-Diaminoheptanedioate => L-Lysine. meso-2,6-Diaminoheptanedioate <=> L-Lysine + CO2 (R00451, EC 4.1.1.20). Catalysed by diaminopimelate decarboxylase: lysA (H4W23_31090), H4W23_16280, lysA (H4W23_27355).

Further reactions
  2-Oxoadipate <=> L-2-Aminoadipate. L-2-Aminoadipate + 2-Oxoglutarate <=> 2-Oxoadipate + L-Glutamate (R01939, EC 2.6.1.39). Catalysed by 2-aminoadipate transaminase: H4W23_29990.
  meso-2,6-Diaminoheptanedioate => UDP-N-acetylmuramoyl-L-alanyl-gamma-D-glutamyl-meso-2,6-diaminopimelate. ATP + UDP-N-acetylmuramoyl-L-alanyl-D-glutamate + meso-2,6-Diaminoheptanedioate <=> ADP + Orthophosphate + UDP-N-acetylmuramoyl-L-alanyl-gamma-D-glutamyl-meso-2,6-diaminopimelate (R02788, EC 6.3.2.13). Catalysed by UDP-N-acetylmuramoyl-L-alanyl-D-glutamate--2,6-diaminopimelate ligase: H4W23_10555.
  UDP-N-acetylmuramoyl-L-alanyl-gamma-D-glutamyl-meso-2,6-diaminopimelate => UDP-N-acetylmuramoyl-L-alanyl-D-glutamyl-6-carboxy-L-lysyl-D-alanyl-D-alanine. ATP + UDP-N-acetylmuramoyl-L-alanyl-gamma-D-glutamyl-meso-2,6-diaminopimelate + D-Alanyl-D-alanine <=> ADP + Orthophosphate + UDP-N-acetylmuramoyl-L-alanyl-D-glutamyl-6-carboxy-L-lysyl-D-alanyl-D-alanine (R04617, EC 6.3.2.10). Catalysed by UDP-N-acetylmuramoyl-tripeptide--D-alanyl-D-alanine ligase: murF (H4W23_10550).
  L-Homoserine <=> L-Aspartate 4-semialdehyde. L-Homoserine + NAD+ <=> L-Aspartate 4-semialdehyde + NADH + H+ (R01773, EC 1.1.1.3). Catalysed by homoserine dehydrogenase: H4W23_27360.
  L-Homoserine <=> L-Aspartate 4-semialdehyde. L-Homoserine + NADP+ <=> L-Aspartate 4-semialdehyde + NADPH + H+ (R01775, EC 1.1.1.3). Catalysed by homoserine dehydrogenase: H4W23_27360.

Modules complete in this genome
  Lysine biosynthesis, succinyl-DAP pathway, aspartate => lysine (M00016)
